MapMan bin: Chromatin organisation > DNA methylation > RNA-directed DNA methylation (RdDM) pathway > non-canonical RdDM pathway > protein factor (NERD)
Species: Arabidopsis thaliana
Database: MapMan bin assignment (MapMan store resource 532)
Identifier: 12.5.1.15.1
Parent bin: Chromatin organisation > DNA methylation > RNA-directed DNA methylation (RdDM) pathway > non-canonical RdDM pathway

Genes assigned to this bin (2):
- AT3G51120 (zinc finger CCCH domain-containing protein 44)
- NERD (GW repeat- and PHD finger-containing protein NERD)
